Monobactam biosynthesis - Ignicoccus hospitalis
KEGG pathway iho00261
Organism: Ignicoccus hospitalis (Prokaryotes > Archaea > Thermoproteota > Ignicoccus)
Genes are placed on KEGG's reference pathway by orthology. The organism may not use every step.
Class: Metabolism > Biosynthesis of other secondary metabolites

Reactions
  L-Aspartate => 4-Phospho-L-aspartate. ATP + L-Aspartate <=> ADP + 4-Phospho-L-aspartate (R00480, EC 2.7.2.4). Catalysed by aspartate kinase: Igni_0199.
  Sulfate => Adenylyl sulfate. ATP + Sulfate <=> Diphosphate + Adenylyl sulfate (R00529, EC 2.7.7.4). Catalysed by sulfate adenylyltransferase: Igni_0970.

Other genes on the map
  Igni_0752: aspartate semialdehyde dehydrogenase [K00133; EC 1.2.1.11]
